# Pathways in cancer - Castor canadensis (American beaver) (part 2 of 2)
KEGG pathway ccan05200
Organism: Castor canadensis (American beaver) (Eukaryotes > Animals > Mammals > Rodents)
The steps and any description are KEGG's general ones. This genome's genes are matched to them by orthology.

## Genes
Akt3 (109686235): RAC-gamma serine/threonine-protein kinase [K04456; EC 2.7.11.1]
Akt2 (109688536): RAC-beta serine/threonine-protein kinase isoform X1 [K04456; EC 2.7.11.1]
Akt1 (109691810): RAC-alpha serine/threonine-protein kinase isoform X1 [K04456; EC 2.7.11.1]
Mecom (109700158): MDS1 and EVI1 complex locus protein EVI1 isoform X1 [K04462; EC 2.1.1.367]
Chuk (109681514): inhibitor of nuclear factor kappa-B kinase subunit alpha isoform X1 [K04467; EC 2.7.11.10]
Nfkb2 (109691303): nuclear factor NF-kappa-B p100 subunit isoform X1 [K04469]
Rad51 (109694199): DNA repair protein RAD51 homolog 1 [K04482]
Tcf7l1 (109686184): transcription factor 7-like 1 isoform X1 [K04490]
Tcf7l2 (109688561): transcription factor 7-like 2 isoform X1 [K04491]
Lef1 (109688935): lymphoid enhancer-binding factor 1 [K04492]
Ctbp2 (109682564): C-terminal-binding protein 2 isoform X1 [K04496; EC 1.1.1.428]
Ctbp1 (109695015): C-terminal-binding protein 1 isoform X1 [K04496; EC 1.1.1.428]
Crebbp (109681682): CREB-binding protein isoform X1 [K04498; EC 2.3.1.48]
Ep300 (109690951): histone acetyltransferase p300 [K04498; EC 2.3.1.48]
Smad2 (109700302): mothers against decapentaplegic homolog 2 [K04500]
Smad4 (109687032): mothers against decapentaplegic homolog 4 isoform X1 [K04501]
Ccnd1 (109696351): G1/S-specific cyclin-D1 [K04503]
Ppard (109689857): peroxisome proliferator-activated receptor delta [K04504]
109690388: transforming protein RhoA-like isoform X1 [K04513]
Rhoa (109697844): transforming protein RhoA [K04513]
Rock1 (109689990): rho-associated protein kinase 1 isoform X1 [K04514; EC 2.7.11.39]
Camk2d (109685908): calcium\/calmodulin-dependent protein kinase type II subunit delta isoform X1 [K04515; EC 2.7.11.17]
Camk2b (109685909): calcium\/calmodulin-dependent protein kinase type II subunit beta isoform X1 [K04515; EC 2.7.11.17]
Camk2a (109690704): calcium/calmodulin-dependent protein kinase type II subunit alpha isoform X1 [K04515; EC 2.7.11.17]
Camk2g (109696394): calcium\/calmodulin-dependent protein kinase type II subunit gamma isoform X1 [K04515; EC 2.7.11.17]
Gnb1 (109691437): guanine nucleotide-binding protein G(I)/G(S)/G(T) subunit beta-1 [K04536]
Gnb2 (109685390): guanine nucleotide-binding protein G(I)/G(S)/G(T) subunit beta-2 [K04537]
Gnb4 (109689667): guanine nucleotide-binding protein subunit beta-4 [K04538]
Gnb5 (109685278): guanine nucleotide-binding protein subunit beta-5 [K04539]
Gng4 (109692616): guanine nucleotide-binding protein G(I)/G(S)/G(O) subunit gamma-4 [K04541]
Gng5 (109698900): guanine nucleotide-binding protein G(I)/G(S)/G(O) subunit gamma-5 [K04542]
Gng7 (109691033): guanine nucleotide-binding protein G(I)/G(S)/G(O) subunit gamma-7 [K04543]
Gng8 (109691095): guanine nucleotide-binding protein G(I)/G(S)/G(O) subunit gamma-8 [K04544]
Gng10 (109692883): guanine nucleotide-binding protein G(I)/G(S)/G(O) subunit gamma-10 [K04545]
Gng11 (109686227): guanine nucleotide-binding protein G(I)/G(S)/G(O) subunit gamma-11 [K04546]
Gng13 (109694446): guanine nucleotide-binding protein G(I)/G(S)/G(O) subunit gamma-13 [K04547]
Gngt1 (109686226): guanine nucleotide-binding protein G(T) subunit gamma-T1 [K04548]
Gngt2 (109691395): guanine nucleotide-binding protein G(I)/G(S)/G(O) subunit gamma-T2 [K04549]
Bcl2l1 (109691766): bcl-2-like protein 1 isoform X1 [K04570]
Gnai3 (109688838): guanine nucleotide-binding protein G(k) subunit alpha [K04630]
Gnai2 (109693226): guanine nucleotide-binding protein G(i) subunit alpha-2 [K04630]
Gnai1 (109702253): guanine nucleotide-binding protein G(i) subunit alpha-1 [K04630]
Gnas (109692784): guanine nucleotide-binding protein G(s) subunit alpha isoforms XLas isoform X1 [K04632]
109692786: guanine nucleotide-binding protein G(s) subunit alpha [K04632]
109699980: guanine nucleotide-binding protein G(q) subunit alpha [K04634]
Gnaq (109699997): guanine nucleotide-binding protein G(q) subunit alpha [K04634]
109700025: guanine nucleotide-binding protein G(q) subunit alpha [K04634]
Gna11 (109691040): guanine nucleotide-binding protein subunit alpha-11 [K04635]
Gna13 (109696711): guanine nucleotide-binding protein subunit alpha-13 [K04639]
Bmp4 (109701382): bone morphogenetic protein 4 [K04662]
Tgfbr1 (109691424): TGF-beta receptor type-1 [K04674; EC 2.7.11.30]
Sp1 (109684073): transcription factor Sp1 [K04684]
Cdkn2b (109701109): cyclin-dependent kinase inhibitor 2B [K04685]
Ifng (109676142): interferon gamma [K04687]
Rps6kb1 (109685124): ribosomal protein S6 kinase beta-1 isoform X1 [K04688; EC 2.7.11.1]
Rps6kb2 (109688624): ribosomal protein S6 kinase beta-2 [K04688; EC 2.7.11.1]
Stat3 (109687324): signal transducer and activator of transcription 3 isoform X1 [K04692]
Pim1 (109694145): serine\/threonine-protein kinase pim-1 [K04702; EC 2.7.11.1]
Cbl (109696224): E3 ubiquitin-protein ligase CBL isoform X1 [K04707; EC 2.3.2.27]
Xiap (109700263): E3 ubiquitin-protein ligase XIAP [K04725; EC 2.3.2.27]
Bid (109678183): BH3-interacting domain death agonist isoform X1 [K04726]
Nfkbia (109697260): NF-kappa-B inhibitor alpha [K04734]
Rela (109687142): transcription factor p65 isoform X1 [K04735]
Il3ra (109688754): interleukin-3 receptor subunit alpha isoform X1 [K04737]
Csf2rb (109694068): cytokine receptor common subunit beta [K04738]
109694070: LOW QUALITY PROTEIN: cytokine receptor common subunit beta-like [K04738]
Il6r (109688039): interleukin-6 receptor subunit alpha [K05055]
Il6st (109700609): interleukin-6 receptor subunit beta [K05060]
Csf3r (109690426): granulocyte colony-stimulating factor receptor isoform X1 [K05061]
Il12rb1 (109699530): LOW QUALITY PROTEIN: interleukin-12 receptor subunit beta-1 [K05063]
Il12rb2 (109698313): interleukin-12 receptor subunit beta-2 [K05064]
Il23r (109698315): interleukin-23 receptor [K05065]
109688715: granulocyte-macrophage colony-stimulating factor receptor subunit alpha-like [K05066]
Csf2ra (109693496): granulocyte-macrophage colony-stimulating factor receptor subunit alpha-like isoform X1 [K05066]
Il5ra (109680312): interleukin-5 receptor subunit alpha [K05067]
Il2ra (109690611): LOW QUALITY PROTEIN: interleukin-2 receptor subunit alpha [K05068]
Il2rb (109698250): interleukin-2 receptor subunit beta isoform X1 [K05069]
Il2rg (109673990): cytokine receptor common subunit gamma [K05070]
Il4r (109698033): interleukin-4 receptor subunit alpha [K05071]
Il7r (109698833): interleukin-7 receptor subunit alpha [K05072]
Il15ra (109690613): interleukin-15 receptor subunit alpha [K05074]
Il13ra1 (109697802): interleukin-13 receptor subunit alpha-1 [K05076]
Epor (109692570): erythropoietin receptor [K05079]
Erbb2 (109693877): receptor tyrosine-protein kinase erbB-2 [K05083; EC 2.7.10.1]
Igf1r (109687530): insulin-like growth factor 1 receptor [K05087; EC 2.7.10.1]
Pdgfrb (109685664): platelet-derived growth factor receptor beta [K05089; EC 2.7.10.1]
Csf1r (109683164): macrophage colony-stimulating factor 1 receptor [K05090; EC 2.7.10.1]
Kit (109698965): mast/stem cell growth factor receptor Kit isoform X1 [K05091; EC 2.7.10.1]
Flt3 (109694695): receptor-type tyrosine-protein kinase FLT3 [K05092; EC 2.7.10.1]
Fgfr2 (109691649): fibroblast growth factor receptor 2 isoform X1 [K05093; EC 2.7.10.1]
Fgfr3 (109695016): fibroblast growth factor receptor 3 isoform X1 [K05094; EC 2.7.10.1]
Fgfr4 (109685768): fibroblast growth factor receptor 4 isoform X1 [K05095; EC 2.7.10.1]
Flt4 (109700252): LOW QUALITY PROTEIN: vascular endothelial growth factor receptor 3 [K05097; EC 2.7.10.1]
Met (109689877): hepatocyte growth factor receptor isoform X1 [K05099; EC 2.7.10.1]
Alk (109679287): ALK tyrosine kinase receptor [K05119; EC 2.7.10.1]
Ret (109676742): proto-oncogene tyrosine-protein kinase receptor Ret [K05126; EC 2.7.10.1]
Ifnar1 (109686809): interferon receptor 1 [K05130]
Ifnar2 (109699947): interferon alpha/beta receptor 2 isoform X1 [K05131]
Ifngr1 (109697033): LOW QUALITY PROTEIN: interferon gamma receptor 1 [K05132]
Ifngr2 (109686803): interferon gamma receptor 2 [K05133]
Il6 (109679557): interleukin-6 [K05405]
Il12a (109692199): interleukin-12 subunit alpha [K05406]
109688729: interferon alpha [K05414]
109688957: interferon alpha [K05414]
109689103: interferon alpha [K05414]
109689580: interferon alpha [K05414]
109689666: interferon alpha [K05414]
109689888: interferon alpha [K05414]
109689981: interferon alpha [K05414]
109690286: interferon alpha [K05414]
109690431: interferon alpha [K05414]
109690928: interferon alpha [K05414]
109702568: interferon alpha [K05414]
Il12b (109677112): interleukin-12 subunit beta [K05425]
Il23a (109686122): interleukin-23 subunit alpha [K05426]
Il5 (109694178): interleukin-5 [K05428]
Il2 (109691916): interleukin-2 [K05429]
Il4 (109694185): interleukin-4 [K05430]
Il7 (109698220): interleukin-7 [K05431]
Il15 (109701381): interleukin-15 [K05433]
Il13 (109694188): interleukin-13 [K05435]
Vegfa (109682127): vascular endothelial growth factor A isoform X1 [K05448]
Vegfc (109676954): vascular endothelial growth factor C [K05449]
Flt3lg (109683848): fms-related tyrosine kinase 3 ligand isoform X1 [K05454]
109677734: insulin-like growth factor 1 [K05459]
Igf1 (109697466): insulin-like growth factor I [K05459]
Kitlg (109685488): kit ligand isoform X1 [K05461]
Lamc1 (109690242): laminin, gamma 1 [K05635]
Lamb1 (109690109): laminin, beta 1 [K05636]
Lama2 (109695361): LOW QUALITY PROTEIN: laminin subunit alpha-2 [K05637]
Lama1 (109703366): laminin subunit alpha-1 isoform X1 [K05637]
Nfe2l2 (109684347): nuclear factor erythroid 2-related factor 2 isoform X1 [K05638]
Cdh1 (109693763): cadherin-1 isoform X1 [K05689]
Ctnna2 (109678026): catenin alpha [K05691]
Ctnna1 (109681367): catenin alpha-1 isoform X1 [K05691]
Fn1 (109697804): fibronectin isoform X1 [K05717]
Itgb1 (109697920): integrin beta-1 isoform X1 [K05719]
Ptk2 (109681968): focal adhesion kinase 1 isoform X1 [K05725; EC 2.7.10.2]
Plcb3 (109683285): 1-phosphatidylinositol 4,5-bisphosphate phosphodiesterase beta-3 [K05858; EC 3.1.4.11]
Plcb1 (109684223): 1-phosphatidylinositol 4,5-bisphosphate phosphodiesterase beta-1 [K05858; EC 3.1.4.11]
Plcb2 (109701244): 1-phosphatidylinositol 4,5-bisphosphate phosphodiesterase beta-2 [K05858; EC 3.1.4.11]
Plcg2 (109696649): 1-phosphatidylinositol 4,5-bisphosphate phosphodiesterase gamma-2 [K05859; EC 3.1.4.11]
Dll4 (109694309): delta [K06051]
Jag1 (109675046): protein jagged-1 isoform X1 [K06052]
Hes1 (109697826): transcription factor HES-1 [K06054]
Hes5 (109691455): hairy and enhancer of split 5 [K06055]
Hdac2 (109682730): LOW QUALITY PROTEIN: histone deacetylase 2 [K06067; EC 3.5.1.98]
Hdac1 (109692991): histone deacetylase 1 [K06067; EC 3.5.1.98]
Ptch1 (109683424): protein patched homolog 1 [K06225]
Smo (109684128): smoothened homolog isoform X1 [K06226]
Sufu (109691296): suppressor of fused homolog isoform X1 [K06229]
Gli3 (109676337): transcriptional activator GLI3 isoform X1 [K06230]
Hhip (109680504): hedgehog-interacting protein [K06231]
Col4a5 (109675075): collagen alpha-5(IV) chain [K06237]
Col4a6 (109675515): collagen alpha-6(IV) chain-like [K06237]
109685428: LOW QUALITY PROTEIN: collagen alpha-6(IV) chain-like [K06237]
Col4a2 (109687712): collagen alpha-2(IV) chain [K06237]
Col4a1 (109687757): collagen alpha-1(IV) chain [K06237]
Col4a4 (109696747): collagen alpha-4(IV) chain [K06237]
Col4a3 (109696748): collagen alpha-3(IV) chain isoform X1 [K06237]
Lama3 (109674257): laminin, alpha 3/5 [K06240]
109675263: laminin, alpha 3/5 [K06240]
Lama5 (109689091): laminin, alpha 3/5 [K06240]
Lama4 (109699573): laminin, alpha 4 [K06241]
Lamb2 (109691976): laminin, beta 2 [K06243]
Lamb3 (109697854): laminin, beta 3 [K06244]
Lamb4 (109701398): laminin, beta 4 [K06245]
Lamc2 (109690249): laminin, gamma 2 [K06246]
Lamc3 (109687632): laminin, gamma 3 [K06247]
Itga2b (109686433): integrin alpha-IIb [K06476]
Itga2 (109696854): integrin alpha-2 [K06481]
Itga3 (109691414): integrin alpha-3 isoform X1 [K06482]
Itga6 (109700950): LOW QUALITY PROTEIN: integrin alpha-6 [K06485]
Itgav (109686646): LOW QUALITY PROTEIN: integrin alpha-V [K06487]
Rb1 (109691094): retinoblastoma-associated protein isoform X1 [K06618]
Abl1 (109700215): tyrosine-protein kinase ABL1 isoform X1 [K06619; EC 2.7.10.2]
E2f3 (109697329): transcription factor E2F3 isoform X1 [K06620]
109701107: cyclin-dependent kinase inhibitor 2A [K06621]
Cdkn1b (109701269): cyclin-dependent kinase inhibitor 1B [K06624]
Cdkn1a (109696503): cyclin-dependent kinase inhibitor 1 [K06625]
Ccne1 (109693086): G1/S-specific cyclin-E1 [K06626]
Ccne2 (109695602): G1/S-specific cyclin-E2 [K06626]
Ccna1 (109677666): cyclin-A1 [K06627]
Ccna2 (109681820): cyclin-A2 [K06627]
Mdm2 (109693333): E3 ubiquitin-protein ligase Mdm2 [K06643; EC 2.3.2.27]
Dcc (109677269): netrin receptor DCC [K06765]
Foxo1 (109688921): LOW QUALITY PROTEIN: forkhead box protein O1 [K07201]
Mtor (109689656): serine/threonine-protein kinase mTOR [K07203; EC 2.7.11.1]
Ikbkb (109696400): inhibitor of nuclear factor kappa-B kinase subunit beta isoform X1 [K07209; EC 2.7.11.10]
Ikbkg (109691919): NF-kappa-B essential modulator isoform X1 [K07210]
Slc2a1 (109674851): solute carrier family 2, facilitated glucose transporter member 1 [K07299]
Arhgef12 (109688211): rho guanine nucleotide exchange factor 12 isoform X1 [K07532]
Gnb3 (109682772): guanine nucleotide-binding protein G(I)/G(S)/G(T) subunit beta-3 isoform X1 [K07825]
Gng2 (109696455): guanine nucleotide-binding protein G(I)/G(S)/G(O) subunit gamma-2 [K07826]
Kras (109687060): GTPase KRas [K07827]
Nras (109696062): GTPase NRas [K07828]
Rala (109701457): ras-related protein Ral-A [K07834]
Ralb (109699956): ras-related protein Ral-B [K07835]
Rac2 (109698248): ras-related C3 botulinum toxin substrate 2 isoform X1 [K07860]
Rac3 (109702872): ras-related C3 botulinum toxin substrate 3 isoform X1 [K07861]
Rassf5 (109688373): Ras association domain-containing protein 5 [K08015]
Adcy1 (109694874): LOW QUALITY PROTEIN: adenylate cyclase type 1 [K08041; EC 4.6.1.1]
Adcy2 (109695818): adenylate cyclase type 2 isoform X1 [K08042; EC 4.6.1.1]
Adcy3 (109685686): LOW QUALITY PROTEIN: adenylate cyclase type 3 [K08043; EC 4.6.1.1]
Adcy4 (109685852): adenylate cyclase type 4 isoform X1 [K08044; EC 4.6.1.1]
Adcy5 (109701078): adenylate cyclase type 5 [K08045; EC 4.6.1.1]
Adcy6 (109686365): LOW QUALITY PROTEIN: adenylate cyclase type 6 [K08046; EC 4.6.1.1]
Adcy7 (109698373): LOW QUALITY PROTEIN: adenylate cyclase type 7 [K08047; EC 4.6.1.1]
Adcy8 (109678665): LOW QUALITY PROTEIN: adenylate cyclase type 8 [K08048; EC 4.6.1.1]
109681681: adenylate cyclase type 9-like [K08049; EC 4.6.1.1]
109681696: adenylate cyclase type 9 [K08049; EC 4.6.1.1]
Hif1a (109682911): hypoxia-inducible factor 1-alpha isoform X1 [K08268]
Runx1 (109700411): runt-related transcription factor 1 [K08367]
Lpar5 (109682765): lysophosphatidic acid receptor 5 [K08390]
Rxra (109695052): retinoid X receptor alpha [K08524]
Rxrb (109686703): retinoid X receptor beta [K08525]
Rxrg (109693624): retinoid X receptor gamma [K08526]
Rara (109694431): retinoic acid receptor alpha [K08527]
Rarb (109679278): retinoic acid receptor beta [K08528]
Pparg (109694945): peroxisome proliferator-activated receptor gamma isoform X1 [K08530]
Birc5 (109683144): baculoviral IAP repeat-containing protein 5 [K08731]
109677013: ral guanine nucleotide dissociation stimulator [K08732]
109677869: ral guanine nucleotide dissociation stimulator [K08732]
109678448: ral guanine nucleotide dissociation stimulator [K08732]
109683009: ral guanine nucleotide dissociation stimulator [K08732]
109690895: ral guanine nucleotide dissociation stimulator [K08732]
Ralgds (109690997): ral guanine nucleotide dissociation stimulator isoform X1 [K08732]
109699717: ral guanine nucleotide dissociation stimulator [K08732]
109701306: ral guanine nucleotide dissociation stimulator [K08732]
109701840: ral guanine nucleotide dissociation stimulator [K08732]
Appl1 (109681666): DCC-interacting protein 13-alpha-like [K08733]
109681669: DCC-interacting protein 13-alpha [K08733]
Mlh1 (109689885): DNA mismatch repair protein Mlh1 [K08734]
Msh2 (109691600): LOW QUALITY PROTEIN: DNA mismatch repair protein Msh2 [K08735]
Msh3 (109688113): DNA mismatch repair protein Msh3 [K08736]
Msh6 (109691597): DNA mismatch repair protein Msh6 [K08737]
109679656: cytochrome c [K08738]
109690717: cytochrome c [K08738]
Cycs (109697493): cytochrome c [K08738]
Ralbp1 (109701205): ralA-binding protein 1 [K08773]
Tgfa (109701504): protransforming growth factor alpha [K08774]
109674121: LOW QUALITY PROTEIN: breast cancer type 2 susceptibility protein-like [K08775]
Brca2 (109694719): breast cancer type 2 susceptibility protein-like [K08775]
Dapk2 (109676827): death-associated protein kinase 2 isoform X1 [K08803; EC 2.7.11.1]
109676841: LOW QUALITY PROTEIN: death-associated protein kinase 1-like [K08803; EC 2.7.11.1]
Dapk3 (109687804): death-associated protein kinase 3 [K08803; EC 2.7.11.1]
Dapk1 (109687921): death-associated protein kinase 1 isoform X1 [K08803; EC 2.7.11.1]
Pim2 (109692136): serine\/threonine-protein kinase pim-2 [K08806; EC 2.7.11.1]
Araf (109696670): serine/threonine-protein kinase A-Raf [K08845; EC 2.7.11.1]
Hey1 (109694381): hairy and enhancer of split related with YRPW motif [K09091]
Heyl (109697322): hairy and enhancer of split related with YRPW motif [K09091]
Hey2 (109698272): hairy and enhancer of split related with YRPW motif [K09091]
Epas1 (109698638): endothelial PAS domain-containing protein 1 isoform X1 [K09095]
Arnt (109681203): aryl hydrocarbon receptor nuclear translocator isoform X1 [K09097]
Ncoa1 (109685685): nuclear receptor coactivator 1 isoform X1 [K09101; EC 2.3.1.48]
Ccdc6 (109697860): coiled-coil domain-containing protein 6 [K09288]
Ncoa4 (109683987): nuclear receptor coactivator 4 [K09289]
Tpm3 (109688045): tropomyosin alpha-3 chain isoform X1 [K09290]
Tpr (109685140): nucleoprotein TPR [K09291]
Tfg (109699171): protein TFG [K09292]
Pax8 (109674600): paired box protein 8 [K09293]
Nkx3-1 (109695389): homeobox protein Nkx-3.1 [K09348]
109693815: transcription factor E2F2 [K09389]
E2f2 (109693824): transcription factor E2F2 [K09389]
Spi1 (109696198): transcription factor PU.1 [K09438]
Mitf (109691371): microphthalmia-associated transcription factor isoform X1 [K09455]
Hsp90b1 (109675874): endoplasmin [K09487]
Egln1 (109694610): egl nine homolog 1 isoform X1 [K09592; EC 1.14.11.29]
Egln3 (109697177): egl nine homolog 3 [K09592; EC 1.14.11.29]
Egln2 (109697661): egl nine homolog 2 [K09592; EC 1.14.11.29]
Agt (109701338): angiotensinogen [K09821]
Traf4 (109685873): TNF receptor-associated factor 4 [K09848]
Traf5 (109692314): TNF receptor-associated factor 5 isoform X1 [K09849]
Rassf1 (109693231): ras association domain-containing protein 1 isoform X1 [K09850]
Cxcl8 (109691927): interleukin-8 [K10030]
Cxcl12 (109700677): stromal cell-derived factor 1 isoform X1 [K10031]
Runx1t1 (109682056): CBFA2/RNUX1 translocation partner 1 [K10053]
Pml (109687659): E3 SUMO-protein ligase PML [K10054; EC 2.3.2.-]
Zbtb16 (109696849): zinc finger and BTB domain-containing protein 16 [K10055]
Jup (109695780): junction plakoglobin isoform X1 [K10056]
Pmaip1 (109701119): phorbol-12-myristate-13-acetate-induced protein 1 [K10131]
Bbc3 (109697533): bcl-2-binding component 3 isoform X1 [K10132]
Ddb2 (109696190): DNA damage-binding protein 2 isoform X1 [K10140]
Ccnd2 (109688460): G1/S-specific cyclin-D2 [K10151]
109688461: G1/S-specific cyclin-D2 [K10151]
Ccnd3 (109682157): G1/S-specific cyclin-D3 isoform X1 [K10152]
Keap1 (109693174): kelch-like ECH-associated protein 1 [K10456]
Zbtb17 (109692558): zinc finger and BTB domain-containing protein 17 [K10500]
Ptch2 (109698893): protein patched homolog 2 [K11101]
Tert (109698261): telomerase reverse transcriptase isoform X1 [K11126; EC 2.7.7.49]
Jak1 (109699504): tyrosine-protein kinase JAK1 isoform X1 [K11217; EC 2.7.10.2]
Jak3 (109698332): LOW QUALITY PROTEIN: tyrosine-protein kinase JAK3 [K11218; EC 2.7.10.2]
109679865: LOW QUALITY PROTEIN: signal transducer and activator of transcription 1-alpha/beta-like [K11220]
Stat1 (109682738): signal transducer and activator of transcription 1-alpha/beta [K11220]
Stat2 (109686120): signal transducer and activator of transcription 2 isoform X1 [K11221]
Stat4 (109682739): signal transducer and activator of transcription 4 isoform X1 [K11222]
Stat5a (109687323): signal transducer and activator of transcription 5A [K11223]
Stat5b (109692057): signal transducer and activator of transcription 5B [K11224]
Stat6 (109686109): signal transducer and activator of transcription 6 isoform X1 [K11225]
Ncoa3 (109697081): nuclear receptor coactivator 3 isoform X1 [K11256; EC 2.3.1.48]
Ptgs2 (109685138): prostaglandin G/H synthase 2 [K11987; EC 1.14.99.1]
Shh (109702047): sonic hedgehog protein [K11988]
Arhgef1 (109688529): rho guanine nucleotide exchange factor 1 isoform X1 [K12330]
Arhgef11 (109686221): rho guanine nucleotide exchange factor 11 isoform X1 [K12331]
Rasgrp2 (109687177): RAS guanyl-releasing protein 2 isoform X1 [K12361]
Rasgrp3 (109694257): ras guanyl-releasing protein 3 isoform X1 [K12362]
Rasgrp4 (109695823): RAS guanyl-releasing protein 4 isoform X1 [K12363]
Nos2 (109693015): nitric oxide synthase, inducible [K13241; EC 1.14.13.39]
Tgfb1 (109685632): transforming growth factor beta-1 [K13375]
Tgfb2 (109698650): transforming growth factor beta-2 isoform X1 [K13376]
Tgfb3 (109686152): transforming growth factor beta-3 [K13377]
Igf2 (109689792): insulin-like growth factor II isoform X1 [K13769]
Bak1 (109686692): bcl-2 homologous antagonist/killer [K14021]
Eml4 (109697438): echinoderm microtubule-associated protein-like 4 [K15420]
Arnt2 (109675119): aryl hydrocarbon receptor nuclear translocator 2 [K15589]
Birc2 (109689097): baculoviral IAP repeat-containing protein 2 isoform X1 [K16060]
Birc3 (109689098): baculoviral IAP repeat-containing protein 3 [K16060]
Birc7 (109692853): baculoviral IAP repeat-containing protein 7/8 [K16061]
Bcl2l11 (109699272): bcl-2-like protein 11 isoform X1 [K16341]
Edn1 (109676387): endothelin-1 [K16366]
Gli1 (109686379): zinc finger protein GLI1 isoform X1 [K16797]
Gli2 (109693799): zinc finger protein GLI2 [K16798]
Vegfb (109683276): vascular endothelial growth factor B isoform X1 [K16858]
Pgf (109694002): placenta growth factor [K16859]
Pdgfb (109692977): platelet-derived growth factor subunit B isoform X1 [K17386]
Rock2 (109684863): rho-associated protein kinase 2 isoform X1 [K17388; EC 2.7.11.39]
E2f1 (109690765): LOW QUALITY PROTEIN: transcription factor E2F1 [K17454]
Fgf1 (109684968): fibroblast growth factor 1 [K18496]
Fgf1 (109684969): fibroblast growth factor 1-like [K18496]
Kif7 (109687545): LOW QUALITY PROTEIN: kinesin-like protein KIF7 [K18806]
Plekhg5 (109685174): pleckstrin homology domain-containing family G member 5 [K19464]
Prkcb (109683738): protein kinase C beta type [K19662; EC 2.7.11.13]
Prkcg (109693140): protein kinase C gamma type isoform X1 [K19663; EC 2.7.11.13]
Notch2 (109702727): Notch 2 [K20994]
Notch3 (109681384): LOW QUALITY PROTEIN: neurogenic locus notch homolog protein 3 [K20995]
Notch4 (109690405): Notch 4 [K20996]
Bmp2 (109677386): bone morphogenetic protein 2 [K21283]
Jag2 (109683554): jagged-2 [K21635]
Txnrd1 (109675813): thioredoxin reductase 1, cytoplasmic isoform X1 [K22182; EC 1.8.1.9]
Txnrd3 (109679149): thioredoxin reductase 3 [K22182; EC 1.8.1.9]
Txnrd2 (109684346): thioredoxin reductase 2, mitochondrial isoform X1 [K22182; EC 1.8.1.9]
109702804: LOW QUALITY PROTEIN: thioredoxin reductase 3-like [K22182; EC 1.8.1.9]
Fgf23 (109702197): fibroblast growth factor 23 [K22428]
Fgf21 (109682677): fibroblast growth factor 21 [K22429]
Smad3 (109701514): mothers against decapentaplegic homolog 3 isoform X1 [K23605]
Gstp1 (109692070): glutathione S-transferase P [K23790; EC 2.5.1.18]
